AGORA2 Alistipes onderdonkii ERR1022461: Galactose metabolism
Organism: Alistipes onderdonkii ERR1022461
5 reactions and 9 genes.

1. b-galactosidase, EC 3.2.1.23
   Water + Lactose -> D-Galactose + D-glucose  (cytosol)
   Genes: ERR1022461.contigs.RAST.CDS.2581 or ERR1022461.contigs.RAST.CDS.1476 or ERR1022461.contigs.RAST.CDS.2369 or ERR1022461.contigs.RAST.CDS.1342 or ERR1022461.contigs.RAST.CDS.1343 or ERR1022461.contigs.RAST.CDS.2051 or ERR1022461.contigs.RAST.CDS.664
   MetaNetX MNXR93705

2. Galactokinase, EC 2.7.1.6
   ATP + D-Galactose -> ADP + D-galactopyranose 1-phosphate + proton  (cytosol)
   Genes: ERR1022461.contigs.RAST.CDS.2405
   MetaNetX MNXR32659

3. UDPglucose-Hexose-1-Phosphate Uridylyltransferase, EC 2.7.7.12
   D-galactopyranose 1-phosphate + UDPglucose <-> D-Glucose 1-phosphate + UDP-D-galactose(2-)  (cytosol)
   KEGG R00955; MetaNetX MNXR105090

4. UTP-Glucose-1-Phosphate Uridylyltransferase, EC 2.7.7.9
   D-Glucose 1-phosphate + proton + UTP <-> Diphosphate + UDPglucose  (cytosol)
   MetaNetX MNXR69105

5. UDPglucose 4-Epimerase, EC 5.1.3.2
   UDPglucose <-> UDP-D-galactose(2-)  (cytosol)
   Genes: ERR1022461.contigs.RAST.CDS.1427
   KEGG R00291; MetaNetX MNXR105057

Genes: ERR1022461.contigs.RAST.CDS.2405, ERR1022461.contigs.RAST.CDS.2581, ERR1022461.contigs.RAST.CDS.1476, ERR1022461.contigs.RAST.CDS.2369, ERR1022461.contigs.RAST.CDS.1342, ERR1022461.contigs.RAST.CDS.1343, ERR1022461.contigs.RAST.CDS.2051, ERR1022461.contigs.RAST.CDS.664, ERR1022461.contigs.RAST.CDS.1427